Biosynthesis of ansamycins in Cyanobacterium stanieri (strain ATCC 29140 / PCC 7202)
Subsystem of Path2Models BMID000000142071, a genome-scale metabolic model of Cyanobacterium stanieri (strain ATCC 29140 / PCC 7202). It holds 1 reaction and 1 gene.
The model assigns no subsystems; reactions are grouped by the KEGG pathway of their KEGG reaction, so a group may be only a fragment of its pathway. Arrows are two-way because the pipeline did not curate directions.

reaction | equation | compartment | EC | gene rule | PMID
MNXR60191_i: sedoheptulose-7-phosphate:D-glyceraldehyde-3-phosphate glycolaldehydetransferase | sedoheptulose 7-phosphate(2-) + 1-deoxy-1-imino-D-erythrose 4-phosphate <=> 3-amino-3-deoxy-D-fructose 6-phosphate + D-ribose 5-phosphate | intracellular | 2.2.1.-, 2.2.1.1 | Cyast_0544 | -